A KEGG organism pathway
Organism: Bacillus aerophilus (Prokaryotes > Bacteria > Bacilli > Bacillus)
The steps and any description are KEGG's general ones. This genome's genes are matched to them by orthology.

[Reaction sequence 1]
Step 1: L-Valine <=> 3-Methyl-2-oxobutanoic acid. L-Valine + 2-Oxoglutarate <=> 3-Methyl-2-oxobutanoic acid + L-Glutamate (R01214, EC 2.6.1.42). Catalysed by branched-chain amino acid aminotransferase: BAE_00860, BAE_06335.
Step 2: 3-Methyl-2-oxobutanoic acid => 2-Dehydropantoate. 5,10-Methylenetetrahydrofolate + 3-Methyl-2-oxobutanoic acid + H2O <=> Tetrahydrofolate + 2-Dehydropantoate (R01226, EC 2.1.2.11). Catalysed by 3-methyl-2-oxobutanoate hydroxymethyltransferase: panB (BAE_17770).
Step 3: 2-Dehydropantoate <=> (R)-Pantoate. (R)-Pantoate + NADP+ <=> 2-Dehydropantoate + NADPH + H+ (R02472, EC 1.1.1.169). Catalysed by 2-dehydropantoate 2-reductase: BAE_14915.
Step 4: New starting compound: L-Aspartate => beta-Alanine. L-Aspartate <=> beta-Alanine + CO2 (R00489, EC 4.1.1.11). Catalysed by aspartate 1-decarboxylase: panD (BAE_17760).
Step 5: (R)-Pantoate + beta-Alanine => Pantothenate. ATP + (R)-Pantoate + beta-Alanine <=> AMP + Diphosphate + Pantothenate (R02473, EC 6.3.2.1). Catalysed by pantoate--beta-alanine ligase: BAE_17765.

[Reaction sequence 2]
Step 1: Pantothenate => D-4'-Phosphopantothenate. ATP + Pantothenate <=> ADP + D-4'-Phosphopantothenate (R03018, EC 2.7.1.33). Catalysed by type I pantothenate kinase: coaA (BAE_18435); type III pantothenate kinase: BAE_07965.
Step 2: D-4'-Phosphopantothenate => (R)-4'-Phosphopantothenoyl-L-cysteine. CTP + D-4'-Phosphopantothenate + L-Cysteine <=> CMP + Diphosphate + (R)-4'-Phosphopantothenoyl-L-cysteine (R04231, EC 6.3.2.5). Catalysed by phosphopantothenoylcysteine decarboxylase / phosphopantothenate---cysteine ligase: coaBC (BAE_15240).
Step 3: (R)-4'-Phosphopantothenoyl-L-cysteine => Pantetheine 4'-phosphate. (R)-4'-Phosphopantothenoyl-L-cysteine <=> Pantetheine 4'-phosphate + CO2 (R03269, EC 4.1.1.36). Catalysed by phosphopantothenoylcysteine decarboxylase / phosphopantothenate---cysteine ligase: coaBC.
Step 4: Pantetheine 4'-phosphate <=> Dephospho-CoA. ATP + Pantetheine 4'-phosphate <=> Diphosphate + Dephospho-CoA (R03035, EC 2.7.7.3). Catalysed by pantetheine-phosphate adenylyltransferase: BAE_14870.
Step 5: Dephospho-CoA => CoA. ATP + Dephospho-CoA <=> ADP + CoA (R00130, EC 2.7.1.24). Catalysed by dephospho-CoA kinase: BAE_01210.

[Further reactions]
- 3-Aminopropanal => beta-Alanine. 3-Aminopropanal + NAD+ + H2O <=> beta-Alanine + NADH + H+ (R00904, EC 1.2.1.3). Catalysed by aldehyde dehydrogenase (NAD+): BAE_06080, BAE_16750, BAE_17180.
- CoA + Apo-[acyl-carrier protein] => Acyl-carrier protein + Adenosine 3',5'-bisphosphate. CoA + Apo-[acyl-carrier protein] <=> Adenosine 3',5'-bisphosphate + Acyl-carrier protein (R01625, EC 2.7.8.7, 2.7.8.-). Catalysed by holo-[acyl-carrier protein] synthase: BAE_10145; 4'-phosphopantetheinyl transferase: BAE_09580.
- Pyruvate => (S)-2-Acetolactate. (S)-2-Acetolactate + CO2 <=> 2 Pyruvate (R00226, EC 2.2.1.6). Catalysed by acetolactate synthase I/II/III large subunit: ilvB (BAE_00855), BAE_05280, BAE_09365; acetolactate synthase I/III small subunit: ilvN (BAE_00850).
- (S)-2-Acetolactate => (R)-2,3-Dihydroxy-3-methylbutanoate. (R)-2,3-Dihydroxy-3-methylbutanoate + NADP+ <=> (S)-2-Acetolactate + NADPH + H+ (R04439, EC 1.1.1.86). Catalysed by ketol-acid reductoisomerase: BAE_00845.
- (R)-2,3-Dihydroxy-3-methylbutanoate => 3-Methyl-2-oxobutanoic acid. (R)-2,3-Dihydroxy-3-methylbutanoate <=> 3-Methyl-2-oxobutanoic acid + H2O (R04441, EC 4.2.1.9). Catalysed by dihydroxy-acid dehydratase: ilvD (BAE_17495).
- Pantetheine => Pantetheine 4'-phosphate. ATP + Pantetheine <=> ADP + Pantetheine 4'-phosphate (R02971, EC 2.7.1.33). Catalysed by type I pantothenate kinase: coaA; type III pantothenate kinase: BAE_07965.
- N-((R)-Pantothenoyl)-L-cysteine => (R)-4'-Phosphopantothenoyl-L-cysteine. ATP + N-((R)-Pantothenoyl)-L-cysteine <=> ADP + (R)-4'-Phosphopantothenoyl-L-cysteine (R04391, EC 2.7.1.33). Catalysed by type I pantothenate kinase: coaA; type III pantothenate kinase: BAE_07965.

The pathway described above: Pantothenate and CoA biosynthesis - Bacillus aerophilus
KEGG pathway baer00770
Class: Metabolism > Metabolism of cofactors and vitamins

[Modules complete in this genome]
- Valine/isoleucine biosynthesis, pyruvate => valine / 2-oxobutanoate => isoleucine (M00019)
- Pantothenate biosynthesis, valine/L-aspartate => pantothenate (M00119)
- Coenzyme A biosynthesis, pantothenate => CoA (M00120)
